Solute transport > carrier-mediated transport > CPA superfamily > CPA-1 family > proton:cation antiporter (NHX)
Panicum hallii, MapMan bin assignment (PLAZA 5.0)

Identifier: 24.2.8.1.1
Parent bin: Solute transport > carrier-mediated transport > CPA superfamily > CPA-1 family

Genes assigned to this bin (6):
Pahal.2G208200, Pahal.2G487200, Pahal.2G309500, Pahal.8G248200, Pahal.3G118100, Pahal.4G237200
